Valine, leucine and isoleucine degradation in Mesorhizobium australicum B5P
Subsystem of EMBL GEMs Mesorhizobium australicum B5P, a genome-scale metabolic model of Mesorhizobium australicum B5P. It holds 7 reactions and 9 genes.
The model file names no subsystems; reactions are grouped by the subsystem or pathway that their identifiers have in BiGG, VMH, KEGG or MetaCyc, so a group may be only a fragment of its pathway.

1. 3-hydroxyacyl-CoA dehydratase (3-hydroxyisobutyryl-CoA) (mitochondria), EC 4.2.1.17
   H2O + 2-Methylprop-2-enoyl-CoA → (S)-3-Hydroxyisobutyryl-CoA  (cytosol)

2. 2 Methylprop 2 enoyl CoA  2 Methylbut 2 enoyl CoA, EC 4.2.1.17
   H2O + Trans-2-Methylbut-2-enoyl-CoA ⇌ (S)-3-Hydroxy-2-methylbutyryl-CoA  (cytosol)
   Genes: WP_085465291.1 or WP_085466727.1

3. 3 hydroxyacyl CoA dehydrogenase  2 Methylacetoacetyl CoA, EC 1.1.1.35
   NAD+ + (S)-3-Hydroxy-2-methylbutyryl-CoA ⇌ H+ + NADH + 2-Methyl-3-acetoacetyl-CoA  (cytosol)
   Genes: WP_085462820.1

4. 2-Methylacetyl-CoA thiolase, EC 2.3.1.9
   CoA + 2-Methyl-3-acetoacetyl-CoA → Acetyl-CoA + Propanoyl-CoA  (cytosol)
   Genes: WP_085466294.1 or WP_085467413.1

5. 2-oxoisovalerate dehydrogenase (acylating; 4-methyl-2-oxopentaoate), EC 1.2.1.25
   4-Methyl-2-oxopentanoate + CoA + NAD+ → CO2 + NADH + Isovaleryl-CoA  (cytosol)
   Genes: WP_085463263.1 and WP_085463264.1 and WP_085463265.1 and WP_085463266.1

6. 2-oxoisovalerate dehydrogenase (acylating; 3-methyl-2-oxobutanoate), EC 1.2.1.25
   3-Methyl-2-oxobutanoate + CoA + NAD+ → CO2 + NADH + Isobutyryl-CoA  (cytosol)
   Genes: WP_085463263.1 and WP_085463264.1 and WP_085463265.1 and WP_085463266.1

7. 2-oxoisovalerate dehydrogenase (acylating; 3-methyl-2-oxopentanoate), EC 1.2.1.25
   (S)-3-Methyl-2-oxopentanoate + CoA + NAD+ → CO2 + NADH + 2-Methylbutanoyl-CoA  (cytosol)
   Genes: WP_085463263.1 and WP_085463264.1 and WP_085463265.1 and WP_085463266.1

Genes: WP_085465291.1, WP_085466727.1, WP_085462820.1, WP_085466294.1, WP_085467413.1, WP_085463263.1, WP_085463264.1, WP_085463265.1, WP_085463266.1